L-lysine biosynthesis via DAP pathway in Dokdonella koreensis DS-123

Class: Amino-acid biosynthesis. Proteins placed by automatic annotation (unreviewed entries).

Sub-pathway: (S)-tetrahydrodipicolinate from L-aspartate
Step 1 of 4: aspartate kinase (EC 2.7.2.4); homoserine dehydrogenase (EC 1.1.1.3). Genes: I596_825 (A0A160DSJ6), I596_2408 (A0A167H0R0)
  L-aspartate + ATP = 4-phospho-L-aspartate + ADP [RHEA:23776]
  L-homoserine + NAD(+) = L-aspartate 4-semialdehyde + NADH + H(+) [RHEA:15757]
  L-homoserine + NADP(+) = L-aspartate 4-semialdehyde + NADPH + H(+) [RHEA:15761]
Step 2 of 4: aspartate-semialdehyde dehydrogenase (EC 1.2.1.11). Genes: asd (I596_1958, A0A160DV31)
  L-aspartate 4-semialdehyde + phosphate + NADP(+) = 4-phospho-L-aspartate + NADPH + H(+) [RHEA:24284]
Step 3 of 4: 4-hydroxy-tetrahydrodipicolinate synthase (EC 4.3.3.7). Genes: dapA (I596_2702, A0A160DVU9)
  L-aspartate 4-semialdehyde + pyruvate = (2S,4S)-4-hydroxy-2,3,4,5-tetrahydrodipicolinate + H2O + H(+) [RHEA:34171]
Step 4 of 4: 4-hydroxy-tetrahydrodipicolinate reductase (EC 1.17.1.8). Genes: dapB (I596_1727, A0A160DUN5)
  (S)-2,3,4,5-tetrahydrodipicolinate + NAD(+) + H2O = (2S,4S)-4-hydroxy-2,3,4,5-tetrahydrodipicolinate + NADH + H(+) [RHEA:35323]
  (S)-2,3,4,5-tetrahydrodipicolinate + NADP(+) + H2O = (2S,4S)-4-hydroxy-2,3,4,5-tetrahydrodipicolinate + NADPH + H(+) [RHEA:35331]

Sub-pathway: LL-2,6-diaminopimelate from (S)-tetrahydrodipicolinate (succinylase route)
Step 1 of 3: 2,3,4,5-tetrahydropyridine-2,6-dicarboxylate N-succinyltransferase (EC 2.3.1.117). Genes: dapD (I596_1949, A0A160DV63)
  (S)-2,3,4,5-tetrahydrodipicolinate + succinyl-CoA + H2O = (S)-2-succinylamino-6-oxoheptanedioate + CoA [RHEA:17325]
Step 3 of 3: succinyl-diaminopimelate desuccinylase (EC 3.5.1.18). Genes: dapE (I596_1951, A0A160DVW8)
  N-succinyl-(2S,6S)-2,6-diaminopimelate + H2O = (2S,6S)-2,6-diaminopimelate + succinate [RHEA:22608]

Sub-pathway: DL-2,6-diaminopimelate from LL-2,6-diaminopimelate
Step 1 of 1: diaminopimelate epimerase (EC 5.1.1.7). Genes: dapF (I596_689, A0A167GM91)
  (2S,6S)-2,6-diaminopimelate = meso-2,6-diaminopimelate [RHEA:15393]

Not placed at a step:
Other members. Genes: I596_818 (A0A160DS33)
